Organism: Oryza sativa Japonica Group
Source: MapMan bin assignment (MapMan store resource 541)

Genes assigned to this bin (2):
- LOC107277261 (uncharacterized LOC107277261)
- LOC4338860 (uncharacterized LOC4338860)

MapMan bin: RNA processing > RNA homeostasis > Exosome complex > associated co-factor activities > Nuclear Exosome Targeting (NEXT) activation complex > component RBM7
Identifier: 16.4.2.2.3.2
Parent bin: RNA processing > RNA homeostasis > Exosome complex > associated co-factor activities > Nuclear Exosome Targeting (NEXT) activation complex
